One subsystem of KBase model GCF_000025865.1, a genome-scale metabolic model of Methanohalophilus mahii DSM 5219: 10 reactions and 9 genes.
The model file names no subsystems; reactions are grouped by the subsystem or pathway that their identifiers have in BiGG, VMH, KEGG or MetaCyc, so a group may be only a fragment of its pathway.

- 2-Oxoglutarate + L-histidinol-phosphate ⇌ L-Glutamate + imidazole acetol-phosphate in the cytosol. 5-Amino-2-oxopentanoate:2-oxoglutarate aminotransferase (EC 2.6.1.9), encoded by hisC.
- ATP + PRPP → PPi + H+ + Phosphoribosyl-ATP in the cytosol. 1-(5-phospho-D-ribosyl)-ATP:diphosphate phospho-alpha-D-ribosyl-transferase (EC 2.4.2.17), encoded by hisG.
- H2O + Phosphoribosyl-ATP → PPi + 2 H+ + Phosphoribosyl-AMP in the cytosol. Phosphoribosyl-ATP pyrophosphohydrolase (EC 3.6.1.31), encoded by MMAH_RS09355 and hisI.
- H2O + Phosphoribosyl-AMP ⇌ phosphoribosylformiminoaicar-phosphate in the cytosol. 1-(5-phospho-D-ribosyl)-AMP 1,6-hydrolase (EC 3.5.4.19), encoded by MMAH_RS09355 and hisI.
- H+ + phosphoribosylformiminoaicar-phosphate ⇌ phosphoribulosylformimino-AICAR-phosphate in the cytosol. N-(5'-Phospho-D-ribosylformimino)-5-amino-1- (5''-phospho-D-ribosyl)-4-imidazolecarboxamide ketol-isomerase (EC 5.3.1.16), encoded by hisA.
- L-Glutamine + phosphoribulosylformimino-AICAR-phosphate → L-Glutamate + 2 H+ + D-erythro-imidazol-glycerol-phosphate + AICAR in the cytosol. Imidazole-glycerol-3-phosphate synthase (EC 2.4.2.-, 4.1.3.-, 4.3.2.10), encoded by hisH and hisF.
- D-erythro-imidazol-glycerol-phosphate → H2O + imidazole acetol-phosphate in the cytosol. D-erythro-1-(Imidazol-4-yl)glycerol 3-phosphate hydro-lyase (EC 4.2.1.19), encoded by hisB.
- H2O + L-histidinol-phosphate → Phosphate + L-Histidinol in the cytosol. L-Histidinol-phosphate phosphohydrolase (EC 3.1.3.15), no gene assigned.
- NAD + L-Histidinol ⇌ NADH + H+ + L-Histidinal in the cytosol. L-Histidinol:NAD+ oxidoreductase (EC 1.1.1.23), encoded by hisD.
- H2O + NAD + L-Histidinal → NADH + 2 H+ + L-Histidine in the cytosol. L-Histidinal:NAD+ oxidoreductase (EC 1.1.1.23), encoded by hisD.

Subsystem: Histidine metabolism